A KEGG organism pathway
Organism: Lutimonas zeaxanthinifaciens (Prokaryotes > Bacteria > Bacteroidota > Lutimonas)
Projected from a reference pathway through KEGG orthologs, so not all of it need apply to this organism.

## Reaction sequence 1 (genes listed for only part of it)
Step 1: D-Glucose 1-phosphate => UDP-glucose. Reaction R00289. No gene is listed for this step.
Step 2: UDP-glucose => Amylose. Reaction R00292. No gene is listed for this step.
Step 3: From the substrate of step 1: D-Glucose 1-phosphate => ADP-glucose. ATP + D-Glucose 1-phosphate <=> Diphosphate + ADP-glucose (R00948, EC 2.7.7.27). Catalysed by glucose-1-phosphate adenylyltransferase: QZH61_03170.
Step 4: ADP-glucose => Amylose. ADP-glucose + Amylose <=> ADP + Amylose (R02421, EC 2.4.1.21). Catalysed by starch synthase: QZH61_01145, QZH61_03155.
Step 5: Amylose <=> Starch (R02110, EC 2.4.1.18). Catalysed by 1,4-alpha-glucan branching enzyme: glgB (QZH61_03185).

## Further reactions
  Starch => D-Glucose 1-phosphate. Starch + Orthophosphate <=> Amylose + D-Glucose 1-phosphate (R02111, EC 2.4.1.1). Catalysed by glycogen phosphorylase: glgP (QZH61_07570); pullulanase: pulA (QZH61_06080).
  beta-D-Glucose 1-phosphate <=> D-Glucose 6-phosphate (R11310, EC 5.4.2.6). Catalysed by beta-phosphoglucomutase: pgmB (QZH61_01020).
  D-Glucose 6-phosphate <=> D-Fructose 6-phosphate (R00771, EC 5.3.1.9). Catalysed by glucose-6-phosphate isomerase: pgi (QZH61_15530).
  D-Glucose 1-phosphate + ADP-glucose => alpha-Maltose 1-phosphate. ADP-glucose + D-Glucose 1-phosphate <=> ADP + alpha-Maltose 1-phosphate (R11530, EC 2.4.1.342). Catalysed by alpha-maltose-1-phosphate synthase: glgA (QZH61_03160).
  alpha-Maltose 1-phosphate => Amylose. alpha-Maltose 1-phosphate + Amylose(n) <=> Orthophosphate + Amylose(n+2) (R09994, EC 2.4.99.16). Catalysed by starch synthase (maltosyl-transferring): QZH61_03175.
  Cellobiose => D-Glucose. Cellobiose + H2O <=> 2 D-Glucose (R00306, EC 3.2.1.21). Catalysed by beta-glucosidase: QZH61_05345, QZH61_12100, QZH61_12250.
  Cellobiose => D-Glucose 1-phosphate + D-Glucose. Cellobiose + Orthophosphate <=> D-Glucose 1-phosphate + D-Glucose (R00952, EC 2.4.1.20). Catalysed by cellobiose phosphorylase: QZH61_11025.
  Cellulose => Cellodextrin. Cellulose + H2O <=> Cellulose + Cellodextrin (R11307, EC 3.2.1.4). Catalysed by endoglucanase: QZH61_02175.
  Cellodextrin => Cellobiose + D-Glucose. Cellodextrin + (n-2) H2O <=> (n-2) D-Glucose + Cellobiose (R02887, EC 3.2.1.21). Catalysed by beta-glucosidase: QZH61_05345, QZH61_12100, QZH61_12250.
  Cellodextrin <=> Cellobiose (R11308, EC 3.2.1.4). Catalysed by endoglucanase: QZH61_02175.
  Starch <=> Dextrin + Maltose (R02112, EC 3.2.1.1). Catalysed by alpha-amylase: QZH61_01000.
  Maltose => D-Glucose. Maltose + H2O <=> 2 D-Glucose (R00028, EC 3.2.1.20). Catalysed by alpha-glucosidase: QZH61_03190, QZH61_06095.
  Maltose => D-Glucose + beta-D-Glucose 1-phosphate. Maltose + Orthophosphate <=> D-Glucose + beta-D-Glucose 1-phosphate (R01555, EC 2.4.1.8). Catalysed by maltose phosphorylase: QZH61_01015.
  Maltodextrin => Maltose. Maltodextrin + H2O <=> Maltose (R11262, EC 3.2.1.1). Catalysed by alpha-amylase: QZH61_01000.
  Sucrose => D-Glucose + D-Fructose. Sucrose + H2O <=> D-Fructose + D-Glucose (R00801, EC 3.2.1.20). Catalysed by alpha-glucosidase: QZH61_03190, QZH61_06095.
  D-Fructose => D-Fructose 6-phosphate. ATP + D-Fructose <=> ADP + D-Fructose 6-phosphate (R00760, EC 2.7.1.4). Catalysed by fructokinase: QZH61_04985.
  beta-D-Glucoside => D-Glucose. beta-D-Glucoside + H2O <=> D-Glucose + ROH (R03527, EC 3.2.1.21). Catalysed by beta-glucosidase: QZH61_05345, QZH61_12100, QZH61_12250.

This pathway is Starch and sucrose metabolism - Lutimonas zeaxanthinifaciens.
KEGG pathway luy00500
Class: Metabolism > Carbohydrate metabolism

## Modules complete in this genome
  Glycogen biosynthesis, glucose-1P => glycogen/starch (M00854)
